Protein lipoylation via endogenous pathway in Caulobacter zeae

Class: Protein modification. Proteins placed by automatic annotation (unreviewed entries).

Sub-pathway: protein N(6)-(lipoyl)lysine from octanoyl-[acyl-carrier-protein]
Step 1 of 2: lipoyl(octanoyl) transferase (EC 2.3.1.181). Genes: lipB (SGCZBJ_18660, A0A2N5D830)
  octanoyl-[ACP] + L-lysyl-[protein] = N(6)-octanoyl-L-lysyl-[protein] + holo-[ACP] + H(+) [RHEA:17665]
Step 2 of 2: lipoyl synthase (EC 2.8.1.8). Genes: lipA (SGCZBJ_10185, A0A2N5DKU1)
  [[Fe-S] cluster scaffold protein carrying a second [4Fe-4S](2+) cluster] + N(6)-octanoyl-L-lysyl-[protein] + 2 oxidized [2Fe-2S]-[ferredoxin] + 2 S-adenosyl-L-methionine + 4 H(+) = [[Fe-S] cluster scaffold protein] + N(6)-[(R)-dihydrolipoyl]-L-lysyl-[protein] + 4 Fe(3+) + 2 hydrogen sulfide + 2 5'-deoxyadenosine + 2 L-methionine + 2 reduced [2Fe-2S]-[ferredoxin] [RHEA:16585]
